1-deoxy-D-xylulose 5-phosphate biosynthesis in Thermus filiformis

Class: Metabolic intermediate biosynthesis. Proteins placed by automatic annotation (unreviewed entries).

Sub-pathway: 1-deoxy-D-xylulose 5-phosphate from D-glyceraldehyde 3-phosphate and pyruvate
Step 1 of 1: 1-deoxy-D-xylulose-5-phosphate synthase (EC 2.2.1.7). Genes: dxs (THFILI_11425, A0A0A2XB80)
  D-glyceraldehyde 3-phosphate + pyruvate + H(+) = 1-deoxy-D-xylulose 5-phosphate + CO2 [RHEA:12605]
